One subsystem of EMBL GEMs Jannaschia faecimaris DSM 100420, a genome-scale metabolic model of Jannaschia faecimaris DSM 100420: 3 reactions and 2 genes.
The model file names no subsystems; reactions are grouped by the subsystem or pathway that their identifiers have in BiGG, VMH, KEGG or MetaCyc, so a group may be only a fragment of its pathway.

1. Decaprenyl synthase, EC 2.5.1.91
   Farnesyl diphosphate + 7 Isopentenyl diphosphate → 7 Diphosphate + All trans Decaprenyl diphosphate  (cytosol)
   Genes: WP_092646422.1

2. Undecaprenyl-diphosphate synthase
   Isopentenyl diphosphate + All trans Decaprenyl diphosphate → Diphosphate + Undecaprenyl diphosphate  (cytosol)
   Genes: WP_092646422.1

3. 2C-methyl-D-erythritol 2,4 cyclodiphosphate dehydratase
   2-C-methyl-D-erythritol 2,4-cyclodiphosphate + H+ → 1-hydroxy-2-methyl-2-(E)-butenyl 4-diphosphate + H2O  (cytosol)
   Genes: WP_092646717.1

Subsystem: Polyprenyl Metabolism